Glycolysis / Gluconeogenesis in Pseudarthrobacter chlorophenolicus A6
Subsystem of EMBL GEMs Pseudarthrobacter chlorophenolicus A6, a genome-scale metabolic model of Pseudarthrobacter chlorophenolicus A6. It holds 21 reactions and 33 genes.
The model file names no subsystems; reactions are grouped by the subsystem or pathway that their identifiers have in BiGG, VMH, KEGG or MetaCyc, so a group may be only a fragment of its pathway.

1. Alcohol dehydrogenase (ethanol, NADP), EC 1.1.1.1, 1.1.1.184, 1.1.1.2
   Ethanol + NADP+ ⇌ Acetaldehyde + H+ + NADPH  (cytosol)
   Genes: WP_015937277.1 or WP_015937546.1 or WP_015938371.1 or WP_015938430.1

2. Enolase, EC 4.2.1.11
   D-Glycerate 2-phosphate ⇌ H2O + Phosphoenolpyruvate  (cytosol)
   Genes: WP_015936434.1

3. Pyruvate kinase, EC 2.7.1.40
   ADP + H+ + Phosphoenolpyruvate → ATP + Pyruvate  (cytosol)
   Genes: WP_015936895.1

4. Phosphoenolpyruvate synthase, EC 2.7.9.2
   ATP + H2O + Pyruvate → AMP + 2 H+ + Phosphoenolpyruvate + Phosphate  (cytosol)
   Genes: WP_012630860.1 or WP_015935830.1 or WP_015937268.1

5. Fructose-bisphosphate aldolase, EC 4.1.2.13
   D-Fructose 1,6-bisphosphate ⇌ Dihydroxyacetone phosphate + Glyceraldehyde 3-phosphate  (cytosol)
   Genes: WP_015935733.1 or WP_015935881.1

6. Triose-phosphate isomerase, EC 5.3.1.1
   Dihydroxyacetone phosphate ⇌ Glyceraldehyde 3-phosphate  (cytosol)
   Genes: WP_015937026.1

7. Fructose 6-phosphate aldolase, EC 4.1.2
   D-Fructose 6-phosphate ⇌ Dihydroxyacetone + Glyceraldehyde 3-phosphate  (cytosol)

8. Glyceraldehyde-3-phosphate dehydrogenase, EC 1.2.1.59
   Glyceraldehyde 3-phosphate + NAD+ + Phosphate ⇌ 3-Phospho-D-glyceroyl phosphate + H+ + NADH  (cytosol)
   Genes: WP_015937024.1 or WP_015937374.1

9. Phosphoglycerate kinase, EC 2.7.2.3
   3-Phospho-D-glycerate + ATP ⇌ 3-Phospho-D-glyceroyl phosphate + ADP  (cytosol)
   Genes: WP_015937025.1

10. Fructose-bisphosphatase, EC 3.1.3.11
   D-Fructose 1,6-bisphosphate + H2O → D-Fructose 6-phosphate + Phosphate  (cytosol)
   Genes: WP_015936469.1 or WP_015937565.1

11. Glucose 6 phosphate isomerase, EC 5.3.1.9
   Beta D glucose 6 phosphate ⇌ D-Fructose 6-phosphate  (cytosol)
   Genes: WP_015937032.1

12. Glucose-6-phosphate isomerase, EC 5.3.1.9
   D-Glucose 6-phosphate ⇌ D-Fructose 6-phosphate  (cytosol)
   Genes: WP_015937032.1

13. Glycine-cleavage complex, EC 1.8.1.4
   NAD+ + Dihydrolipolprotein → H+ + NADH + Lipoylprotein  (cytosol)
   Genes: WP_015936033.1 and WP_015936523.1

14. Hexokinase (D-glucose:ATP), EC 2.7.1.2
   ATP + D-Glucose → ADP + D-Glucose 6-phosphate + H+  (cytosol)
   Genes: WP_015936758.1 or WP_015937359.1 or WP_015938543.1

15. PEPCK re, EC 4.1.1.32
   GTP + Oxaloacetate → CO2 + GDP + Phosphoenolpyruvate  (cytosol)
   Genes: WP_043793760.1

16. Phosphoglycerate mutase, EC 5.4.2.12
   D-Glycerate 2-phosphate ⇌ 3-Phospho-D-glycerate  (cytosol)
   Genes: WP_015936067.1 or WP_015937288.1 or WP_015938193.1 or WP_043794362.1

17. 1,4-alpha-glucan branching enzyme (glycogen -> bglycogen), EC 2.4.1.18
   Glycogen → Branching glycogen  (cytosol)
   Genes: WP_015936082.1

18. Glycogen debranching enzyme (bglycogen -> glycogen), EC 2.4.1.18
   Branching glycogen → Glycogen  (cytosol)
   Genes: WP_015937793.1

19. Glycogen phosphorylase
   Glycogen + Phosphate → D-Glucose 1-phosphate  (cytosol)
   Genes: WP_015936079.1 or WP_015936082.1

20. Glucose-1-phosphate adenylyltransferase, EC 2.7.7.27
   ATP + D-Glucose 1-phosphate + H+ → ADPglucose + Diphosphate  (cytosol)
   Genes: WP_015937082.1 or WP_015937746.1

21. Glycogen synthase (ADPGlc), EC 2.4.1.21
   ADPglucose → ADP + Glycogen + H+  (cytosol)